Organism: Pelistega europaea. Proteins placed by automatic annotation (unreviewed entries).

Sub-pathway: L-threonine from L-aspartate
Step 1 of 5: aspartate kinase (EC 2.7.2.4). Genes: HKX40_09100 (A0A7Y4LB16)
  L-aspartate + ATP = 4-phospho-L-aspartate + ADP [RHEA:23776]
Step 2 of 5: aspartate-semialdehyde dehydrogenase (EC 1.2.1.11). Genes: asd (HKX40_01675, A0A7Y4LAN3)
  L-aspartate 4-semialdehyde + phosphate + NADP(+) = 4-phospho-L-aspartate + NADPH + H(+) [RHEA:24284]
Step 4 of 5: homoserine kinase (EC 2.7.1.39). Genes: thrB (HKX40_01865, A0A7Y4L8F0)
  L-homoserine + ATP = O-phospho-L-homoserine + ADP + H(+) [RHEA:13985]

Not placed at a step:
Other members. Genes: HKX40_04445 (A0A7Y4L9D7)

Pathway: L-threonine biosynthesis (amino-acid biosynthesis) in Pelistega europaea.
